thiazole component of thiamine diphosphate biosynthesis I in Saccharina japonica
Subsystem of 16bestgem Saccharina japonica, a genome-scale metabolic model of Saccharina japonica. It holds 4 reactions and 9 genes.

- H+ + pyruvate + D-glyceraldehyde 3-phosphate -> 1-deoxy-D-xylulose 5-phosphate + CO2 in the cytosol. 1-Deoxy-D-xylulose-5-phosphate pyruvate-lyase (carboxylating), encoded by (SJ12529) or (SJ15200).
- 1-deoxy-D-xylulose 5-phosphate + 2-iminoacetate + a thiocarboxylated-[ThiS sulfur-carrier protein] -> 2-[(2R,5Z)-2-carboxy-4-methylthiazol-5(2H)-ylidene]ethyl phosphate + 2 H2O + a [ThiS sulfur-carrier protein] in the cytosol. thiazole synthase, encoded by SJ17412.
- S-adenosyl-L-methionine + L-tyrosine + NADPH -> 2-iminoacetate + 4-methylphenol + 5'-deoxyadenosine + L-methionine + NADP+ + H+ in the cytosol. 2-iminoacetate synthase, encoded by SJ17412.
- L-cysteine + a [ThiI sulfur-carrier protein]-L-cysteine -> L-alanine + a [ThiI sulfur-carrier protein]-S-sulfanyl-L-cysteine in the cytosol. cysteine:[ThiI sulfur-carrier protein]-L-cysteine sulfurtransferase desulfurase, encoded by (SJ09474) or (SJ17324) or (SJ04060) or (SJ19133 and SJ13485) or (SJ03223).